Organism: Phalacrocorax carbo. Proteins placed by automatic annotation (unreviewed entries).

Sub-pathway: pyridoxal 5'-phosphate from pyridoxal
Step 1 of 1: pyridoxal kinase (EC 2.7.1.35). Genes: N336_01470 (A0A093R2J3)
  pyridoxal + ATP = pyridoxal 5'-phosphate + ADP + H(+) [RHEA:10224]
  pyridoxamine + ATP = pyridoxamine 5'-phosphate + ADP + H(+) [RHEA:25104]
  pyridoxine + ATP = pyridoxine 5'-phosphate + ADP + H(+) [RHEA:25108]

Pathway: pyridoxal 5'-phosphate salvage (cofactor metabolism) in Phalacrocorax carbo.
